Organism: Chryseobacterium artocarpi. Proteins placed by automatic annotation (unreviewed entries).

Member: enoyl-[acyl-carrier-protein] reductase (NADH) (EC 1.3.1.9); trans-2-enoyl-CoA reductase (NAD(+)) (EC 1.3.1.44). Genes: fabV (BBI01_13110, A0A1B8ZGZ6)
  a 2,3-saturated acyl-[ACP] + NAD(+) = a (2E)-enoyl-[ACP] + NADH + H(+) [RHEA:10240]
  a 2,3-saturated acyl-CoA + NAD(+) = a (2E)-enoyl-CoA + NADH + H(+) [RHEA:18177]
Member: beta-ketoacyl-[acyl-carrier-protein] synthase III (EC 2.3.1.180). Genes: fabH (BBI01_00625, A0A1B8ZZI9)
  malonyl-[ACP] + acetyl-CoA + H(+) = 3-oxobutanoyl-[ACP] + CO2 + CoA [RHEA:12080]
Member: 3-oxoacyl-[acyl-carrier-protein] reductase (EC 1.1.1.100). Genes: BBI01_14550 (A0A1B8ZCV5)
  a (3R)-hydroxyacyl-[ACP] + NADP(+) = a 3-oxoacyl-[ACP] + NADPH + H(+) [RHEA:17397]
Member: beta-ketoacyl-[acyl-carrier-protein] synthase I (EC 2.3.1.41); beta-ketoacyl-[acyl-carrier-protein] synthase II (EC 2.3.1.179). Genes: BBI01_15550 (A0A1B8ZDE9), BBI01_13125 (A0A1B8ZH45)
  a fatty acyl-[ACP] + malonyl-[ACP] + H(+) = a 3-oxoacyl-[ACP] + holo-[ACP] + CO2 [RHEA:22836]
  (9Z)-hexadecenoyl-[ACP] + malonyl-[ACP] + H(+) = 3-oxo-(11Z)-octadecenoyl-[ACP] + holo-[ACP] + CO2 [RHEA:55040]
Other members. Genes: acpP (BBI01_13120, A0A1B8ZGX6), BBI01_13520 (A0A1B8ZH44)

Pathway: fatty acid biosynthesis (lipid metabolism) in Chryseobacterium artocarpi.
